Organism: Aeromicrobium ginsengisoli. Proteins placed by automatic annotation (unreviewed entries).

Sub-pathway: D-ribose 5-phosphate from beta-D-ribopyranose
Step 2 of 2: ribokinase (EC 2.7.1.15). Genes: rbsK (ESP70_019250, A0A5M4F9F8)
  D-ribose + ATP = D-ribose 5-phosphate + ADP + H(+) [RHEA:13697]

Pathway: D-ribose degradation (carbohydrate metabolism) in Aeromicrobium ginsengisoli.
